RNA polymerase in Aureliella helgolandensis Q31a

Genome GCF_007752135.1 (Planctomycetota); 8 of 16 orthologous groups present.

- RpoA, DNA-directed RNA polymerase, alpha subunit/40 kD subunit (COG0202): Q31a_RS04145 (WP_145074408.1, 330 aa), Q31a_RS10310 (WP_145077245.1, 441 aa), Q31a_RS27190 (WP_145085207.1, 91 aa)
- RpoB, DNA-directed RNA polymerase, beta subunit/140 kD subunit (COG0085): Q31a_RS05700 (WP_145075293.1, 1239 aa)
- RpoC, DNA-directed RNA polymerase, beta' subunit/160 kD subunit (COG0086): Q31a_RS05695 (WP_145075290.1, 1435 aa)
- RpoD, DNA-directed RNA polymerase, sigma subunit (sigma70/sigma32) (COG0568): Q31a_RS01315 (WP_145072844.1, 556 aa), Q31a_RS06195 (WP_145075526.1, 564 aa), Q31a_RS07060 (WP_145075983.1, 313 aa), Q31a_RS11715 (WP_145077757.1, 535 aa), Q31a_RS13505 (WP_145078499.1, 823 aa), Q31a_RS13880 (WP_197356812.1, 305 aa), Q31a_RS26350 (WP_145084774.1, 524 aa)
- RpoE, DNA-directed RNA polymerase specialized sigma subunit, sigma24 family (COG1595): Q31a_RS00050 (WP_145072361.1, 203 aa), Q31a_RS00255 (WP_145072441.1, 186 aa), Q31a_RS00625 (WP_145072572.1, 217 aa), Q31a_RS00710 (WP_231691010.1, 192 aa), Q31a_RS02190 (WP_145073335.1, 218 aa), Q31a_RS02820 (WP_197356082.1, 248 aa), Q31a_RS03710 (WP_231691211.1, 199 aa), Q31a_RS03950 (WP_145074300.1, 203 aa), Q31a_RS04660 (WP_145074718.1, 202 aa), Q31a_RS06730 (WP_145075815.1, 196 aa), Q31a_RS06925 (WP_145075924.1, 201 aa), Q31a_RS06965 (WP_231691095.1, 277 aa), Q31a_RS07485 (WP_145076215.1, 226 aa), Q31a_RS07555 (WP_231691109.1, 216 aa), Q31a_RS08080 (WP_145076439.1, 250 aa), Q31a_RS08680 (WP_145076650.1, 192 aa), Q31a_RS09495 (WP_145076956.1, 112 aa), Q31a_RS10815 (WP_145077432.1, 235 aa), Q31a_RS10910 (WP_145077470.1, 179 aa), Q31a_RS11380 (WP_145077645.1, 170 aa), Q31a_RS11405 (WP_145077653.1, 186 aa), Q31a_RS11530 (WP_145077687.1, 201 aa), Q31a_RS11545 (WP_145077691.1, 224 aa), Q31a_RS11655 (WP_231691161.1, 218 aa), Q31a_RS11750 (WP_145077767.1, 171 aa), Q31a_RS11785 (WP_197356729.1, 175 aa), Q31a_RS12900 (WP_197356791.1, 171 aa), Q31a_RS13660 (WP_145078589.1, 173 aa), Q31a_RS13760 (WP_145078639.1, 189 aa), Q31a_RS13870 (WP_145078705.1, 196 aa), Q31a_RS14565 (WP_145079098.1, 181 aa), Q31a_RS14920 (WP_145079304.1, 184 aa), Q31a_RS16065 (WP_145079914.1, 213 aa), Q31a_RS16355 (WP_231690795.1, 195 aa), Q31a_RS16365 (WP_145080064.1, 216 aa), Q31a_RS16375 (WP_145080070.1, 520 aa), Q31a_RS16430 (WP_145080093.1, 198 aa), Q31a_RS17180 (WP_145080476.1, 121 aa), Q31a_RS17190 (WP_145080479.1, 67 aa), Q31a_RS17660 (WP_197355367.1, 189 aa), Q31a_RS17680 (WP_145080721.1, 174 aa), Q31a_RS17745 (WP_197355370.1, 215 aa), Q31a_RS18180 (WP_145081001.1, 188 aa), Q31a_RS18545 (WP_145081208.1, 200 aa), Q31a_RS18825 (WP_145081354.1, 213 aa), Q31a_RS19345 (WP_145081632.1, 167 aa), Q31a_RS19655 (WP_145081751.1, 195 aa), Q31a_RS19765 (WP_231690843.1, 197 aa), Q31a_RS19955 (WP_145081870.1, 228 aa), Q31a_RS19995 (WP_145081885.1, 218 aa), Q31a_RS20330 (WP_145082005.1, 215 aa), Q31a_RS20550 (WP_145082091.1, 212 aa), Q31a_RS21135 (WP_145082304.1, 206 aa), Q31a_RS21585 (WP_197355482.1, 219 aa), Q31a_RS22180 (WP_145082699.1, 200 aa), Q31a_RS23460 (WP_145083195.1, 190 aa), Q31a_RS25045 (WP_145084045.1, 185 aa), Q31a_RS25610 (WP_231690936.1, 188 aa), Q31a_RS26585 (WP_145084900.1, 197 aa), Q31a_RS26875 (WP_145085062.1, 196 aa), Q31a_RS27595 (WP_145085410.1, 179 aa), Q31a_RS28115 (WP_145085698.1, 163 aa), Q31a_RS28415 (WP_197355865.1, 215 aa), Q31a_RS28900 (WP_197355888.1, 201 aa), Q31a_RS29105 (WP_145086246.1, 247 aa), Q31a_RS29630 (WP_145086522.1, 177 aa), Q31a_RS29950 (WP_197356292.1, 611 aa)
- RpoN, DNA-directed RNA polymerase specialized sigma subunit, sigma54 homolog (COG1508): Q31a_RS24405 (WP_145083709.1, 493 aa)
- RpoZ, DNA-directed RNA polymerase, subunit K/omega (COG1758): Q31a_RS04370 (WP_145074538.1, 86 aa)
- FliA, DNA-directed RNA polymerase specialized sigma subunit (COG1191): Q31a_RS08465 (WP_145076569.1, 241 aa), Q31a_RS17845 (WP_197355372.1, 230 aa), Q31a_RS23995 (WP_145083486.1, 241 aa), Q31a_RS24980 (WP_145084009.1, 261 aa)
Not found in this genome: RpoE (COG3343), RpoEps (COG5503), RpoF (COG1460), RPB5 (COG2012), RPB7 (COG1095), RPB9 (COG1594), RPB11 (COG1761), RPC10 (COG1996)
